Organism: Chara braunii
Source: MapMan bin assignment (PLAZA 5.0)

Genes assigned to this bin (1):
- CBR_g26337

MapMan bin: Protein biosynthesis > ribosome biogenesis > large ribosomal subunit (LSU) > LSU proteome > component RPL27a
Identifier: 17.1.2.1.28
Parent bin: Protein biosynthesis > ribosome biogenesis > large ribosomal subunit (LSU) > LSU proteome
